Organism: Nitratireductor pacificus pht-3B. Proteins placed by automatic annotation (unreviewed entries).

Sub-pathway: L-cysteine from L-serine
Step 1 of 2: serine O-acetyltransferase (EC 2.3.1.30). Genes: NA2_18525 (K2MJE3)
  L-serine + acetyl-CoA = O-acetyl-L-serine + CoA [RHEA:24560]

Pathway: L-cysteine biosynthesis (amino-acid biosynthesis) in Nitratireductor pacificus pht-3B.
